A KEGG organism pathway
Organism: Gambusia affinis (western mosquitofish) (Eukaryotes > Animals > Fishes > other Teleostei)
Genes are placed on KEGG's reference pathway by orthology. The organism may not use every step.

Genes
- pole (122828646): DNA polymerase epsilon catalytic subunit A [K02324; EC 2.7.7.7]
- pole2 (122846463): DNA polymerase epsilon subunit 2 isoform X1 [K02325; EC 2.7.7.7]
- pole3 (122823849): DNA polymerase epsilon subunit 3 [K02326; EC 2.7.7.7]
- pold1 (122822358): DNA polymerase delta catalytic subunit [K02327; EC 2.7.7.7]
- pold2 (122828418): DNA polymerase delta subunit 2 [K02328]
- polb (122826512): DNA polymerase beta [K02330; EC 2.7.7.7, 4.2.99.-]
- polg (122835719): DNA polymerase subunit gamma-1 isoform X1 [K02332; EC 2.7.7.7]
- polg2 (122830239): DNA polymerase gamma 2 [K02333]
- pold3 (122841284): DNA polymerase delta subunit 3 isoform X1 [K03504]
- pold4 (122829526): DNA polymerase delta subunit 4 [K03505]
- pole4 (122838513): DNA polymerase epsilon subunit 4 [K03506; EC 2.7.7.7]
- poll (122829548): DNA polymerase lambda isoform X1 [K03512; EC 2.7.7.7, 4.2.99.-]
- mutyh (122838222): adenine DNA glycosylase isoform X1 [K03575; EC 3.2.2.31]
- unga (122828881): uracil DNA glycosylase a isoform X1 [K03648; EC 3.2.2.27]
- mpg (122821518): DNA-3-methyladenine glycosylase isoform X1 [K03652; EC 3.2.2.21]
- ogg1 (122829974): N-glycosylase/DNA lyase [K03660; EC 3.2.2.-, 4.2.99.18]
- fen1 (122824024): flap endonuclease 1 isoform X1 [K04799; EC 3.1.-.-]
- zgc:110269 (122840569): probable flap endonuclease 1 homolog isoform X1 [K04799; EC 3.1.-.-]
- pcna (122826764): proliferating cell nuclear antigen [K04802]
- 122823292: poly(ADP-ribose) glycohydrolase-like isoform X1 [K07759; EC 3.2.1.143]
- parga (122843032): poly(ADP-ribose) glycohydrolase [K07759; EC 3.2.1.143]
- pargl (122847286): poly(ADP-ribose) glycohydrolase isoform X1 [K07759; EC 3.2.1.143]
- 122832268: bifunctional polynucleotide phosphatase/kinase isoform X1 [K08073; EC 3.1.3.32, 2.7.1.78]
- neil1 (122835046): endonuclease 8-like 1 [K10567; EC 3.2.2.-, 4.2.99.18]
- neil3 (122837016): endonuclease 8-like 3 [K10569; EC 3.2.2.-, 4.2.99.18]
- lig1 (122841388): DNA ligase 1 [K10747; EC 6.5.1.1, 6.5.1.6, 6.5.1.7]
- rfc1 (122830140): replication factor C subunit 1 isoform X1 [K10754]
- rfc2 (122833256): replication factor C subunit 2 [K10755]
- rfc4 (122838840): replication factor C subunit 4 [K10755]
- rfc5 (122827047): replication factor C subunit 5 isoform X1 [K10756]
- rfc3 (122844516): replication factor C subunit 3 [K10756]
- si:ch211-141o9.10 (122822821): probable endonuclease 4 isoform X1 [K10771; EC 3.1.11.2]
- apex1 (122826301): DNA-(apurinic or apyrimidinic site) endonuclease [K10771; EC 3.1.11.2]
- nthl1 (122829639): endonuclease III-like protein 1 [K10773; EC 3.2.2.-, 4.2.99.18]
- lig3 (122845028): DNA ligase 3 [K10776; EC 6.5.1.1]
- parp3 (122833649): protein mono-ADP-ribosyltransferase PARP3 [K10798; EC 2.4.2.-]
- 122839745: protein mono-ADP-ribosyltransferase PARP4-like isoform X1 [K10798; EC 2.4.2.-]
- 122840369: LOW QUALITY PROTEIN: protein mono-ADP-ribosyltransferase PARP4-like [K10798; EC 2.4.2.-]
- parp2 (122840915): poly [ADP-ribose] polymerase 2 isoform X1 [K10798, K28005; EC 2.4.2.-, 2.4.2.30]
- smug1 (122834495): single-strand-selective monofunctional uracil-DNA glycosylase 1 [K10800; EC 3.2.2.-]
- mbd4 (122829065): methyl-CpG-binding domain protein 4 [K10801; EC 3.2.2.-]
- hmgb1b (122832173): high mobility group protein B1b [K10802]
- 122844528: high mobility group-T protein-like [K10802]
- xrcc1 (122830731): DNA repair protein XRCC1 isoform X1 [K10803]
- tdp1 (122821019): tyrosyl-DNA phosphodiesterase 1 [K10862; EC 3.1.4.-]
- aptx (122829406): aprataxin [K10863; EC 3.6.1.70, 3.6.1.71, 3.6.1.72]
- adprs (122846344): ADP-ribose glycohydrolase ARH3 [K11687; EC 3.2.1.143]
- tdg.2 (122835147): G/T mismatch-specific thymine DNA glycosylase isoform X1 [K20813; EC 3.2.2.29]
- tdg.1 (122835757): thymine DNA glycosylase, tandem duplicate 1 isoform X1 [K20813; EC 3.2.2.29]
- parp1 (122825291): poly [ADP-ribose] polymerase 1 [K24070; EC 2.4.2.30]

This pathway is Base excision repair - Gambusia affinis (western mosquitofish).
KEGG pathway gaf03410
Class: Genetic Information Processing > Replication and repair
